Chromatin organisation > nucleosome remodeling > other chromatin remodeling activities > Rad54-like group > chromatin remodeling factor (RAD54)
Oropetium thomaeum, MapMan bin assignment (PLAZA 5.0)

Identifier: 12.4.8.1.1
Parent bin: Chromatin organisation > nucleosome remodeling > other chromatin remodeling activities > Rad54-like group

Genes assigned to this bin (1):
- Ot_Chr1_g04304
